Organism: Clostridium magnum DSM 2767. Proteins placed by automatic annotation (unreviewed entries).

Sub-pathway: protein N(6)-(lipoyl)lysine from lipoate
Step 1 of 2: lipoate--protein ligase (EC 6.3.1.20). Genes: lplJ_2 (CLMAG_37770, A0A161X9G8), lplA (CLMAG_33950, A0A161XBI1), lplJ_1 (CLMAG_23780, A0A162TF35)
  L-lysyl-[lipoyl-carrier protein] + (R)-lipoate + ATP = N(6)-[(R)-lipoyl]-L-lysyl-[lipoyl-carrier protein] + AMP + diphosphate + H(+) [RHEA:49288]

Pathway: protein lipoylation via exogenous pathway (protein modification) in Clostridium magnum DSM 2767.
